AGORA2 Porphyromonas endodontalis ATCC 35406, a genome-scale metabolic model of Porphyromonas endodontalis ATCC 35406: subsystems with one or two reactions
Reactions are grouped by the subsystem they have in other AGORA2 strains.

Ascorbate and aldarate metabolism
1. 2-Dehydro-3-deoxy-L-arabinonate hydro-lyase (2DDPENTHL), EC 4.2.1.43
   2-Dehydro-3-deoxy-L-pentonate → 2,5-Dioxopentanoate + H2O  (cytoplasm)
   Genes: g.2242.peg.221
2. galactarate dehydratase (GALCTD), EC 4.2.1.42
   D-Galactarate → 5-Dehydro-4-deoxy-D-glucarate + H2O  (cytoplasm)
   Genes: g.2242.peg.1391

Tyrosine metabolism
1. 2-iminoacetate synthase (2IMZS)
   S-Adenosyl-L-methionine + NADPH + L-tyrosine ⇌ 5-Deoxyadenosine + H+ + Iminoglycine + L-methionine + NADP+ + p-Cresol  (cytoplasm)
   Genes: 553175.3.1594.peg
2. L tyrosine phenol lyase deaminating pyruvate forming (TYRL), EC 4.1.99.19
   H2O + L-tyrosine → Ammonium + Phenol + Pyruvate  (cytoplasm)
   Genes: g.2242.peg.992

Aminobenzoate degradation
1. 4 hydroxybenzoate carboxy lyase phenol forming (4HBZCL)
   4-hydroxybenzoate + H+ ⇌ CO2 + Phenol  (cytoplasm)
   Genes: g.2242.peg.510
2. 4-Nitrophenyl phosphate phosphohydrolase (4NTPPH2), EC 3.1.3.1, 3.1.3.2, 3.1.3.41
   4-nitrophenyl phosphate(2-) + H2O → H+ + phosphate + 4-Hydroxynitrobenzene, p-Nitrophenol  (cytoplasm)
   Genes: g.2242.peg.395

Beta-alanine metabolism
1. Aminobutyraldehyde Dehydrogenase (ABUTD), EC 1.2.1.-, 1.2.1.19, 1.2.1.3
   4-Aminobutanal + H2O + NAD+ → 4-Aminobutanoate + 2 H+ + NADH  (cytoplasm)
   Genes: g.2242.peg.1236
2. Aspartate 1-Decarboxylase (ASP1DC), EC 4.1.1.11, 4.1.1.15
   L-aspartate + H+ → beta-alanine + CO2  (cytoplasm)
   Genes: 553175.3.274.peg

Tryptophan metabolism
1. Acetyl Coenzyme A C-Acetyltransferase (ACACT1r), EC 2.3.1.9
   2 Acetyl-CoA ⇌ Acetoacetyl-CoA + CoA  (cytoplasm)
2. Tryptophanase (L-tryptophan) (TRPAS2), EC 4.1.99.1
   H2O + L-tryptophan ⇌ Indole + Ammonium + Pyruvate  (cytoplasm)

Heme synthesis
1. Coproporphyrinogen Oxidase (O2 Required) (CPPPGO), EC 1.3.3.3
   Coproporphyrinogen III + 2 H+ + O2 → 2 CO2 + 2 H2O + Protoporphyrinogen IX  (cytoplasm)
   Genes: g.2242.peg.950
2. Ferrochelatase, Cytosol (FCLTc)
   Fe2+ + Protoporphyrin → 2 H+ + Protoheme  (cytoplasm)
   Genes: g.2242.peg.473

Nucleotide sugar metabolism
1. Glucose-1-Phosphate Thymidylyltransferase (G1PTT), EC 2.7.7.24
   dTTP + D-Glucose 1-phosphate + H+ → dTDP-glucose(2-) + Diphosphate  (cytoplasm)
   Genes: g.2242.peg.1061
2. DTDPglucose 4, 6-Dehydratase (TDPGDH), EC 4.2.1.46
   dTDP-glucose(2-) → dTDP-4-dehydro-6-deoxy-alpha-D-glucose(2-) + H2O  (cytoplasm)
   Genes: g.2242.peg.1391

tRNA Charging
1. Glutamyl-tRNA synthetase (GLUTRS), EC 6.1.1.17
   ATP + L-glutamate + tRNA (Glu) → AMP + L-Glutamyl-tRNA(Glu) + Diphosphate  (cytoplasm)
   Genes: g.2242.peg.408

Glyoxylate and dicarboxylate metabolism
1. Glycolate dehydrogenase (NAD) (GLYCLTDx), EC 1.1.1.26
   glyoxylate + H+ + NADH → glycolate + NAD+  (cytoplasm)
   Genes: (g.2242.peg.805 and g.2242.peg.805) or g.2242.peg.805
2. Glycolate Dehydrogenase (NADP) (GLYCLTDy), EC 1.1.1.79
   glyoxylate + H+ + NADPH → glycolate + NADP+  (cytoplasm)
   Genes: g.2242.peg.805 and g.2242.peg.805

Tetrahydrobiopterin metabolism
1. GTP Cyclohydrolase I (GTPCI), EC 3.5.4.16
   GTP + H2O → 7,8-dihydroneopterin 3-triphosphate(4-) + Formate + H+  (cytoplasm)
   Genes: 553175.3.1417_1.peg

Selenoamino acid metabolism
1. Selenophosphate Synthase (SELNPS), EC 2.7.9.3
   ATP + H2O + Selenide → AMP + phosphate + Selenophosphate  (cytoplasm)
   Genes: g.2242.peg.1275

ROS detoxification
1. Superoxide Dismutase (SPODM), EC 1.15.1.1
   2 H+ + 2 superoxide → Hydrogen peroxide + O2  (cytoplasm)
   Genes: g.2242.peg.603
2. hydrogen peroxide reductase (thioredoxin) (THIORDXi), EC 1.11.1.7
   Hydrogen peroxide + Reduced thioredoxin → 2 H2O + Oxidized thioredoxin  (cytoplasm)
   Genes: g.2242.peg.597 or g.2242.peg.1072

Plant polysaccharide degradation
1. sucrose hydrolyzing enzyme (SUCR), EC 3.2.1.26
   H2O + Sucrose → D-Fructose + D-glucose  (cytoplasm)
   Genes: g.2242.peg.175

Sulfur metabolism
1. Thioredoxin reductase (EC 1.8.1.9) (TRDRr)
   H+ + NADPH + Oxidized thioredoxin ⇌ NADP+ + Reduced thioredoxin  (cytoplasm)
   Genes: g.2242.peg.439
2. Thiosulfate thiol sulfurtransferase (TSULST)
   2 Reduced glutathione + thiosulfate(2-) ⇌ Oxidized glutathione + Hydrogen sulfide + Sulfite  (cytoplasm)
   Genes: g.2242.peg.1260